EMBL GEMs Streptomyces viridochromogenes DSM 40736: Inorganic Ion Transport and Metabolism
Organism: Streptomyces viridochromogenes DSM 40736
30 reactions and 18 genes.
The model file names no subsystems; reactions are grouped by the subsystem or pathway that their identifiers have in BiGG, VMH, KEGG or MetaCyc, so a group may be only a fragment of its pathway.

- Arsenate + 2 Reduced glutathione -> Arsenite + Oxidized glutathione + H2O in the cytosol. Arsenate reductase (EC 1.20.4.1), encoded by WP_086025075.1.
- H+ [cytosol] + 2 Chloride [periplasm] -> 2 Chloride [cytosol] + H+ [periplasm]. Chloride transport out via proton antiport (2:1) (periplasm), encoded by WP_003991972.1.
- ATP [cytosol] + Co2+ [cytosol] + H2O [cytosol] -> ADP [cytosol] + H+ [cytosol] + Phosphate [cytosol] + Co2+ [periplasm]. Cobalt (Co+2) ABC transporter (periplasm), encoded by WP_003988021.1.
- Co2+ [cytosol] + H+ [periplasm] -> H+ [cytosol] + Co2+ [periplasm]. Cobalt (Co+2) transport out via proton antiport (periplasm), encoded by WP_003994372.1.
- 4 Cu+ + 4 H+ + O2 -> 4 Cu2+ + 2 H2O in the periplasm. Cuprous Oxidase (Cu+1) (EC 1.16.3), encoded by WP_003993803.1.
- Enterochelin + UDPglucose -> H+ + UDP + Enterobactin monoglycosylated in the cytosol. Glycosyl transferase, no gene assigned.
- UDPglucose + Enterobactin monoglycosylated -> H+ + UDP + Salmochelin-S4 in the cytosol. Glycosyl transferase, no gene assigned.
- Reduced FMN + Isethionic acid + O2 -> FMN + Glycolaldehyde + H+ + H2O + Sulfite in the cytosol. FMNH2-dependent monooxygenase (EC 1.14.14.5), encoded by WP_003994775.1.
- Reduced FMN + Methanesulfonate + O2 -> Formaldehyde + FMN + H+ + H2O + Sulfite in the cytosol. FMNH2-dependent monooxygenase (methanesulfonate) (EC 1.14.14.5), encoded by WP_003994775.1.
- Ethanesulfonate + Reduced FMN + O2 -> Acetaldehyde + FMN + H+ + H2O + Sulfite in the cytosol. FMNH2-dependent monooxygenase (ethanesulfonate), encoded by WP_003994775.1.
- Butanesulfonate + Reduced FMN + O2 -> Butanal + FMN + H+ + H2O + Sulfite in the cytosol. FMNH2-dependent monooxygenase (butanesulfonate) (EC 1.14.14.5), encoded by WP_003994775.1.
- Reduced FMN + O2 + Sulfoacetate -> FMN + Glyoxylate + H+ + H2O + Sulfite in the cytosol. FMNH2-dependent monooxygenase (sulfoacetate), encoded by WP_003994775.1.
- ATP [cytosol] + H2O [cytosol] + Fe2+ [periplasm] -> ADP [cytosol] + Fe2+ [cytosol] + H+ [cytosol] + Phosphate [cytosol]. Iron (II) transport via ABC system (periplasm), encoded by WP_003993435.1 or WP_003994914.1.
- Enterochelin [periplasm] + H+ [periplasm] -> H+ [cytosol] + Enterochelin [extracellular space]. Enterochelin transport (secretion periplasm), no gene assigned.
- 4 Fe2+ + 4 H+ + O2 -> 4 Fe3+ + 2 H2O in the periplasm. Ferroxidase (EC 1.16.3.1), encoded by WP_003993803.1.
- Mn2+ [cytosol] + H+ [periplasm] -> H+ [cytosol] + Mn2+ [periplasm]. Manganese (Mn+2) transport out via proton antiport (periplasm), encoded by WP_003994372.1.
- Sodium [cytosol] + 2 H+ [periplasm] -> 2 H+ [cytosol] + Sodium [periplasm]. Sodium proton antiporter (H:NA is 2) (periplasm), encoded by WP_003991884.1.
- Sodium [cytosol] + H+ [periplasm] -> H+ [cytosol] + Sodium [periplasm]. Sodium transport out via proton antiport (cytoplasm to periplasm), encoded by WP_003988601.1 or WP_003989809.1 or WP_039935122.1.
- Ammonium [periplasm] <-> Ammonium [cytosol]. Ammonia reversible transport (periplasm), spontaneous (no gene).
- O2 [periplasm] <-> O2 [cytosol]. O2 transport via diffusion (periplasm), spontaneous (no gene).
- H+ [periplasm] + Phosphate [periplasm] <-> H+ [cytosol] + Phosphate [cytosol]. Phosphate reversible transport via symport (periplasm), encoded by WP_003991266.1.
- H+ [periplasm] + Salmochelin-S4 [periplasm] -> H+ [cytosol] + Salmochelin-S4 [extracellular space]. Salmochelin S4 transport secretion periplasm, no gene assigned.
- H+ [periplasm] + Sulfate [periplasm] -> H+ [cytosol] + Sulfate [cytosol]. Sulfate transport in via proton symport (periplasm to cytoplasm), no gene assigned.
- Zinc [cytosol] + H+ [periplasm] -> H+ [cytosol] + Zinc [periplasm]. Zinc (Zn+2) transport out via proton antiport (periplasm), encoded by WP_003994372.1.
- Cadmium [cytosol] + H+ [periplasm] -> H+ [cytosol] + Cadmium [periplasm]. Cadmium (Cd+2) transport out via proton antiport (periplasm), encoded by WP_003994372.1.
- Cadmium [periplasm] -> Cadmium [cytosol]. Cadmium (+2) transport in via permease (no H+), no gene assigned.
- H+ [periplasm] + Potassium [periplasm] -> H+ [cytosol] + Potassium [cytosol]. Potassium transport in via proton symport (periplasm), encoded by WP_003993522.1 or WP_078506879.1.
- Potassium [cytosol] + H+ [periplasm] -> H+ [cytosol] + Potassium [periplasm]. Potassium transport out via proton antiport (periplasm), encoded by WP_003989809.1.
- Nickel [cytosol] + H+ [periplasm] -> H+ [cytosol] + Nickel [periplasm]. Nickle (Ni+2) transport out via proton antiport (periplasm), encoded by WP_003994372.1.
- ATP [cytosol] + H2O [cytosol] + Nickel [periplasm] -> ADP [cytosol] + H+ [cytosol] + Nickel [cytosol] + Phosphate [cytosol]. Nickel transport via ABC system (uptake, periplasm) (EC 3.6.3.24), encoded by WP_003990839.1 and WP_003990840.1 and WP_039932843.1.